A KEGG organism pathway
Organism: Secundilactobacillus malefermentans (Prokaryotes > Bacteria > Bacilli > Secundilactobacillus)
Projected from a reference pathway through KEGG orthologs, so not all of it need apply to this organism.
Only part of this genome's gene assignments is listed here.

Reactions
  Acrylamide => Acrylic acid. Acrylic acid + Ammonia <=> Acrylamide + H2O (R05551, EC 3.5.1.4). Catalysed by amidase: FGL90_00940.
  2-Phenylacetamide => Phenylacetic acid. 2-Phenylacetamide + H2O <=> Phenylacetic acid + Ammonia (R02540, EC 3.5.1.4). Catalysed by amidase: FGL90_00940.

This pathway is Styrene degradation - Secundilactobacillus malefermentans.
KEGG pathway lmae00643
Class: Metabolism > Xenobiotics biodegradation and metabolism
